Propanoate metabolism in Stigmatella aurantiaca DW4 3 1
Subsystem of EMBL GEMs Stigmatella aurantiaca DW4 3 1, a genome-scale metabolic model of Stigmatella aurantiaca DW4 3 1. It holds 3 reactions and 4 genes.
The model file names no subsystems; reactions are grouped by the subsystem or pathway that their identifiers have in BiGG, VMH, KEGG or MetaCyc, so a group may be only a fragment of its pathway.

reaction | equation | compartment | EC | gene rule | PMID
Acetyl-CoA synthase (propionate) | ATP + CoA + Propionate (n-C3:0) => AMP + Propanoyl-CoA + Diphosphate | cytosol | 6.2.1.17 | WP_037583574.1 | -
Propionyl-CoA carboxylase | ATP + Bicarbonate + Propanoyl-CoA => ADP + H+ + (S)-Methylmalonyl-CoA + Phosphate | cytosol | 6.4.1.3 | WP_002616681.1 or WP_002617654.1 | -
(S)-Methylmalonate semialdehyde:NAD+ oxidoreductase (CoA-propanoylating) | CoA + NAD+ + (S)-Methylmalonate semialdehyde => CO2 + NADH + Propanoyl-CoA | cytosol | 1.2.1.27 | WP_013373997.1 | -